# Protein homeostasis > protein quality control > ribosome-associated chaperone activities > NAC chaperone heterodimer > subunit beta

Organism: Zea mays
Source: MapMan bin assignment (MapMan store resource 537)

Genes assigned to this bin (5):
LOC100193616 LOC100282781 LOC100284372 LOC100422791 LOC105667212

Identifier: 19.1.2.1.2
Parent bin: Protein homeostasis > protein quality control > ribosome-associated chaperone activities > NAC chaperone heterodimer
